# Protein translocation > chloroplast > thylakoid membrane SRP insertion system

Organism: Trochodendron aralioides
Source: MapMan bin assignment (PLAZA 5.0)

Protein translocation > chloroplast > thylakoid membrane SRP insertion system > TIC-to-SRP handover factor (LTD) (2):
- TAR626G0063
- TAR624G0120

Protein translocation > chloroplast > thylakoid membrane SRP insertion system > stromal sorting factor (STIC2) (2):
- TAR383G0918
- TAR626G0743

Protein translocation > chloroplast > thylakoid membrane SRP insertion system > SRP43-SRP54 transit complex (4):
TAR369G1154 TAR381G0286 TAR623G0908 TAR625G1003

Protein translocation > chloroplast > thylakoid membrane SRP insertion system > SRP receptor protein (cpFtsY) (1):
TAR374G0147

Protein translocation > chloroplast > thylakoid membrane SRP insertion system > membrane insertase (ALB3/ALB4) (2):
- TAR371G0434
- TAR623G0952

Identifier: 23.1.7
Parent bin: Protein translocation > chloroplast
Child terms with annotated genes: Protein translocation > chloroplast > thylakoid membrane SRP insertion system > TIC-to-SRP handover factor (LTD) (2); Protein translocation > chloroplast > thylakoid membrane SRP insertion system > stromal sorting factor (STIC2) (2); Protein translocation > chloroplast > thylakoid membrane SRP insertion system > SRP43-SRP54 transit complex (4); Protein translocation > chloroplast > thylakoid membrane SRP insertion system > SRP receptor protein (cpFtsY) (1); Protein translocation > chloroplast > thylakoid membrane SRP insertion system > membrane insertase (ALB3/ALB4) (2)
